Gut microbiome atlas model msp_0064: One carbon pool by folate
Organism: unclassified Bacteroidales [Alistipes] sp. CAG:435 (metagenomic species pangenome msp_0064)
16 reactions.
The model file names no subsystems; reactions are grouped by the subsystem or pathway that their identifiers have in BiGG, VMH, KEGG or MetaCyc, so a group may be only a fragment of its pathway.

- NADH + H+ + Dihydrofolate -> NAD + Tetrahydrofolate in the cytosol. 5,6,7,8-Tetrahydrofolate:NAD+ oxidoreductase (EC 1.5.1.3), no gene assigned.
- 2 NADP + Tetrahydrofolate -> 2 NADPH + 2 H+ + Folate in the cytosol. dihydrofolate reductase (EC 1.5.1.3), no gene assigned.
- 2 NAD + Tetrahydrofolate <-> 2 NADH + 2 H+ + Folate in the cytosol. 5,6,7,8-Tetrahydrofolate:NAD+ oxidoreductase (EC 1.5.1.3), no gene assigned.
- NADPH + H+ + Dihydrofolate -> NADP + Tetrahydrofolate in the cytosol. 5,6,7,8-Tetrahydrofolate:NADP+ oxidoreductase (EC 1.5.1.3), no gene assigned.
- NADP + 5-10-Methylenetetrahydrofolate <-> NADPH + 5-10-Methenyltetrahydrofolate in the cytosol. 5,10-methylenetetrahydrofolate:NADP+ oxidoreductase (EC 1.5.1.5), no gene assigned.
- H2O + 5-10-Methenyltetrahydrofolate <-> H+ + 10-Formyltetrahydrofolate in the cytosol. 5,10-Methenyltetrahydrofolate 5-hydrolase(decyclizing) (EC 3.5.4.9, 6.3.4.3), no gene assigned.
- 10-Formyltetrahydrofolate + L-Methionyl-tRNA -> H+ + Tetrahydrofolate + N-Formylmethionyl-tRNA in the cytosol. 10-Formyltetrahydrofolate:L-methionyl-tRNA N-formyltransferase (EC 2.1.2.9), no gene assigned.
- H2O + 5-10-Methenyltetrahydrofolate <-> H+ + 5-Formyltetrahydrofolate in the cytosol. S-Aminomethyldihydrolipoylprotein:(6S)-tetrahydrofolate (EC 2.1.2.10), no gene assigned.
- ATP + 5-Formyltetrahydrofolate -> ADP + Phosphate + 5-10-Methenyltetrahydrofolate in the cytosol. 5-Formyltetrahydrofolate cyclo-ligase (ADP-forming) (EC 6.3.3.2), no gene assigned.
- H2O + 5-10-Methenyltetrahydrofolate + GAR -> 2 H+ + Tetrahydrofolate + N-Formyl-GAR in the cytosol. rxn03005 (EC 2.1.2.2), no gene assigned.
- L-Glutamate + 5-Formyltetrahydrofolate -> H+ + Tetrahydrofolate + N-Formyl-L-glutamate in the cytosol. 5-Formyltetrahydrofolate:L-glutamate N-formiminotransferase (EC 2.1.2.5), no gene assigned.
- NADPH + H+ + 5-10-Methylenetetrahydrofolate -> NADP + 5-Methyltetrahydrofolate in the cytosol. 5-methyltetrahydrofolate:NADP+ oxidoreductase (EC 1.5.1.20, 1.7.99.5), no gene assigned.
- NAD + Dihydrofolate -> NADH + H+ + Folate in the cytosol. Dihydrofolate:NAD+ oxidoreductase (EC 1.5.1.3), no gene assigned.
- NADP + Dihydrofolate -> NADPH + H+ + Folate in the cytosol. Dihydrofolate:NADP+ oxidoreductase (EC 1.5.1.3), no gene assigned.
- 2 H+ + 5-Formiminotetrahydrofolate -> NH3 + 5-10-Methenyltetrahydrofolate in the cytosol. 5-Formiminotetrahydrofolate ammonia-lyase (cyclizing) (EC 4.3.1.4), no gene assigned.
- NADH + H+ + 5-10-Methylenetetrahydrofolate -> NAD + 5-Methyltetrahydrofolate in the cytosol. 5-methyltetrahydrofolate:NAD+ oxidoreductase (EC 1.5.1.20), no gene assigned.